AGORA2 Helicobacter fennelliae MRY12 0050: Glycolysis/gluconeogenesis
Organism: Helicobacter fennelliae MRY12 0050
16 reactions and 16 genes.
Reactions are grouped by the subsystem they have in other AGORA2 strains.

1. alcohol dehydrogenase (ethanol), EC 1.1.1.1, 1.1.1.71
   Ethanol + NAD+ <-> Acetaldehyde + H+ + NADH  (cytoplasm)
   Genes: HFN_RS01580 or HFN_RS03200
   Rhea 25293; KEGG R00754; MetaNetX MNXR95725

2. Aldehyde Dehydrogenase (Acetaldehyde, NAD), EC 1.2.1.3, 1.2.1.5
   Acetaldehyde + H2O + NAD+ -> Acetate + 2 H+ + NADH  (cytoplasm)
   Genes: HFN_RS01575
   Rhea 25297; KEGG R00710; MetaNetX MNXR95749

3. Acetyl Coenzyme A Synthetase, EC 6.2.1.1
   Acetate + ATP + CoA -> Acetyl-CoA + AMP + Diphosphate  (cytoplasm)
   Genes: HFN_RS04505
   Rhea 23179; KEGG R00235; MetaNetX MNXR95413

4. Enolase, EC 4.2.1.11
   D-Glycerate 2-phosphate <-> H2O + Phosphoenolpyruvate  (cytoplasm)
   Genes: HFN_RS08310
   Rhea 10167; KEGG R00658; MetaNetX MNXR97932

5. Fructose-Bisphosphate Aldolase, EC 4.1.2.13
   D-Fructose 1,6-bisphosphate <-> Dihydroxyacetone phosphate + Glyceraldehyde 3-phosphate  (cytoplasm)
   Genes: HFN_RS07230
   Rhea 14732; KEGG R01068; MetaNetX MNXR99459

6. Triose-Phosphate Isomerase, EC 5.3.1.1
   Dihydroxyacetone phosphate <-> Glyceraldehyde 3-phosphate  (cytoplasm)
   Genes: HFN_RS08405
   KEGG R01015; MetaNetX MNXR104918

7. Glyceraldehyde-3-Phosphate Dehydrogenase, EC 1.2.1.12, 1.2.1.59
   Glyceraldehyde 3-phosphate + NAD+ + phosphate <-> 3-Phospho-D-glyceroyl phosphate + H+ + NADH  (cytoplasm)
   Genes: HFN_RS08540 or HFN_RS02420
   Rhea 10303; KEGG R01061; MetaNetX MNXR100040

8. Phosphoglycerate Kinase, EC 2.7.2.3
   3-Phospho-D-glycerate + ATP <-> 3-Phospho-D-glyceroyl phosphate + ADP  (cytoplasm)
   Genes: HFN_RS08075
   Rhea 14804; KEGG R01512; MetaNetX MNXR102538

9. Fructose-Bisphosphatase, EC 3.1.3.11
   D-Fructose 1,6-bisphosphate + H2O -> D-Fructose 6-phosphate + phosphate  (cytoplasm)
   Genes: HFN_RS03245
   MetaNetX MNXR99465

10. beta-D-Glucose 6-phosphate ketol-isomerase, EC 5.3.1.9
   beta-D-glucose 6-phosphate <-> D-Fructose 6-phosphate  (cytoplasm)
   Genes: HFN_RS02415
   MetaNetX MNXR82946

11. Glucose-6-Phosphate Isomerase, EC 5.3.1.9
   D-Glucose 6-phosphate <-> D-Fructose 6-phosphate  (cytoplasm)
   Genes: HFN_RS02415
   MetaNetX MNXR102535

12. Phosphoglycerate Mutase, EC 5.4.2.1, 5.4.2.11, 5.4.2.12
   D-Glycerate 2-phosphate <-> 3-Phospho-D-glycerate  (cytoplasm)
   Genes: HFN_RS03825
   Rhea 15904; KEGG R01518; MetaNetX MNXR102547

13. Phosphoglucomutase, EC 5.4.2.2, 5.4.2.5, 5.4.2.8
   D-Glucose 1-phosphate <-> D-Glucose 6-phosphate  (cytoplasm)
   Genes: HFN_RS08095
   KEGG R08639; MetaNetX MNXR102548

14. alpha-D-Glucose 6-phosphate ketol-isomerase, EC 5.3.1.9
   D-Glucose 6-phosphate <-> beta-D-glucose 6-phosphate  (cytoplasm)
   Genes: HFN_RS02415
   MetaNetX MNXR69084

15. phosphoenolpyruvate synthase, EC 2.7.9.2
   ATP + H2O + Pyruvate -> AMP + 2 H+ + Phosphoenolpyruvate + phosphate  (cytoplasm)
   Genes: HFN_RS01530 or HFN_RS02745
   MetaNetX MNXR4414

16. D-Glyceraldehyde:NAD+ Oxidoreductase Ec:1.2.1.3
   D-Glyceraldehyde + H2O + NAD+ <-> D-glycerate + 2 H+ + NADH  (cytoplasm)
   Genes: HFN_RS01575
   MetaNetX MNXR2740